L-threonine biosynthesis in Corallococcus terminator

Class: Amino-acid biosynthesis. Proteins placed by automatic annotation (unreviewed entries).

Sub-pathway: L-threonine from L-aspartate
Step 1 of 5: aspartate kinase (EC 2.7.2.4). Genes: D7V88_34525 (A0A3A8I8R7), D7V88_12340 (A0A3A8J2K4)
  L-aspartate + ATP = 4-phospho-L-aspartate + ADP [RHEA:23776]
Step 1 of 5: aspartate kinase (EC 2.7.2.4); homoserine dehydrogenase (EC 1.1.1.3). Genes: D7V88_20040 (A0A3A8IZM2)
  L-aspartate + ATP = 4-phospho-L-aspartate + ADP [RHEA:23776]
  L-homoserine + NAD(+) = L-aspartate 4-semialdehyde + NADH + H(+) [RHEA:15757]
  L-homoserine + NADP(+) = L-aspartate 4-semialdehyde + NADPH + H(+) [RHEA:15761]
Step 3 of 5: homoserine dehydrogenase (EC 1.1.1.3). Genes: D7V88_22685 (A0A3A8IW68)
  L-homoserine + NAD(+) = L-aspartate 4-semialdehyde + NADH + H(+) [RHEA:15757]
  L-homoserine + NADP(+) = L-aspartate 4-semialdehyde + NADPH + H(+) [RHEA:15761]
Step 3 of 5: homoserine dehydrogenase (EC 1.1.1.3). Genes: D7V88_05550 (A0A3A8JCK0)
  L-homoserine + NADP(+) = L-aspartate 4-semialdehyde + NADPH + H(+) [RHEA:15761]
Step 4 of 5: homoserine kinase (EC 2.7.1.39). Genes: thrB (D7V88_31335, A0A3A8IBM1)
  L-homoserine + ATP = O-phospho-L-homoserine + ADP + H(+) [RHEA:13985]
Step 5 of 5: threonine synthase (EC 4.2.3.1). Genes: D7V88_39200 (A0A3A8HW02)
  O-phospho-L-homoserine + H2O = L-threonine + phosphate [RHEA:10840]

Not placed at a step:
Other members. Genes: asd (D7V88_32090, A0A3A8I9V6)
